Siroheme biosynthesis in Colletotrichum shisoi

Class: Porphyrin-containing compound metabolism. Proteins placed by automatic annotation (unreviewed entries).

Sub-pathway: sirohydrochlorin from precorrin-2
Step 1 of 1: precorrin-2 dehydrogenase (EC 1.3.1.76). Genes: Met8 (CSHISOI_03184, A0A5Q4C171)
  precorrin-2 + NAD(+) = sirohydrochlorin + NADH + 2 H(+) [RHEA:15613]
